Protein homeostasis > autophagy > nucleation complexes > complex-II component VPS38/UVRAG
Olea europaea, MapMan bin assignment (PLAZA 5.0)

Identifier: 19.3.2.6
Parent bin: Protein homeostasis > autophagy > nucleation complexes

Genes assigned to this bin (4):
- Oeu008667.1
- Oeu013809.1
- Oeu006195.1
- Oeu006194.1
